Organism: Petunia axillaris
Source: PlantRegMap (part 6 of 8)
Method: promoter scan with the factor's binding motif, no further support

Genes with the motif in their promoter, continued:
Peaxi162Scf00187g00115, Peaxi162Scf00168g01523, Peaxi162Scf71174g00002, Peaxi162Scf00013g00038, Peaxi162Scf00431t00032, Peaxi162Scf00175g00054, Peaxi162Scf00981g00419, Peaxi162Scf00021g00922, Peaxi162Scf00082g00044, Peaxi162Scf00207g01130, Peaxi162Scf00420g00654, Peaxi162Scf00000g00271, Peaxi162Scf00615g00519, Peaxi162Scf00699g00327, Peaxi162Scf00075g01235, Peaxi162Scf00525g00819, Peaxi162Scf00074g01412, Peaxi162Scf00083g00156, Peaxi162Scf00337g00624, Peaxi162Scf00987g00418, Peaxi162Scf00029g00318, Peaxi162Scf00198g00036, Peaxi162Scf00339g00047, Peaxi162Scf00381g01014, Peaxi162Scf01175g00029,
Peaxi162Scf00777g00049, Peaxi162Scf00350g00128, Peaxi162Scf00042g00119, Peaxi162Scf00286g00447, Peaxi162Scf00673g00229, Peaxi162Scf00643t00031, Peaxi162Scf00005g00309, Peaxi162Scf00369g00132, Peaxi162Scf01052g00115, Peaxi162Scf00064g00024, Peaxi162Scf00159g00513, Peaxi162Scf00039g01120, Peaxi162Scf00330t00011, Peaxi162Scf01114g00011, Peaxi162Scf00431g00511, Peaxi162Scf00167g00211, Peaxi162Scf00013g01020, Peaxi162Scf00340g00812, Peaxi162Scf00282g00338, Peaxi162Scf00274g00037, Peaxi162Scf00235g00418, Peaxi162Scf00317g00115, Peaxi162Scf00989g00014, Peaxi162Scf00103g10113, Peaxi162Scf00056g00015,
Peaxi162Scf01216g00047, Peaxi162Scf01305g00030, Peaxi162Scf00052g00714, Peaxi162Scf00959g00123, Peaxi162Scf00186g01612, Peaxi162Scf00207g00946, Peaxi162Scf01054g00016, Peaxi162Scf00732g00152, Peaxi162Scf00095g01014, Peaxi162Scf47975g00003, Peaxi162Scf00581g00063, Peaxi162Scf00840g00115, Peaxi162Scf00438g00822, Peaxi162Scf00687g00057, Peaxi162Scf00975t00001, Peaxi162Scf00459g00837, Peaxi162Scf00178g00147, Peaxi162Scf00083g00023, Peaxi162Scf00071g01046, Peaxi162Scf00025g02619, Peaxi162Scf00904g00215, Peaxi162Scf00014g02122, Peaxi162Scf00128g00827, Peaxi162Scf00245g00324, Peaxi162Scf00064g00910,
Peaxi162Scf00154g00518, Peaxi162Scf00047g01611, Peaxi162Scf00160g01636, Peaxi162Scf00420g00141, Peaxi162Scf00007g00263, Peaxi162Scf00131g00007, Peaxi162Scf01347g00140, Peaxi162Scf00362g00360, Peaxi162Scf00096g00005, Peaxi162Scf00014g01318, Peaxi162Scf00914g00530, Peaxi162Scf00620g00218, Peaxi162Scf00194g00816, Peaxi162Scf00760g00122, Peaxi162Scf01192g00318, Peaxi162Scf00095g00125, Peaxi162Scf00299g00113, Peaxi162Scf00532g00068, Peaxi162Scf01109g00003, Peaxi162Scf00428g00073, Peaxi162Scf00839g00013, Peaxi162Scf00102g00835, Peaxi162Scf00940g00411, Peaxi162Scf00122g00049, Peaxi162Scf00065g00041,
Peaxi162Scf00152g00164, Peaxi162Scf00038g01947, Peaxi162Scf00270g00422, Peaxi162Scf00176g00025, Peaxi162Scf00156g00915, Peaxi162Scf00386g00926, Peaxi162Scf00064g01321, Peaxi162Scf01060g00139, Peaxi162Scf00286g00341, Peaxi162Scf00280g00088, Peaxi162Scf00237g00072, Peaxi162Scf00165g01518, Peaxi162Scf01604g00011, Peaxi162Scf01343g00154, Peaxi162Scf00564g00214, Peaxi162Scf00886g00018, Peaxi162Scf00003g05246, Peaxi162Scf00364g00127, Peaxi162Scf00081g00064, Peaxi162Scf00306g00091, Peaxi162Scf00083g00169, Peaxi162Scf00030g02412, Peaxi162Scf00208g00014, Peaxi162Scf00053g00199, Peaxi162Scf00234g00511,
Peaxi162Scf00017g02636, Peaxi162Scf00066g01630, Peaxi162Scf00190g00123, Peaxi162Scf01089g00021, Peaxi162Scf00040g10112, Peaxi162Scf00120g00813, Peaxi162Scf00111g01331, Peaxi162Scf00008g02313, Peaxi162Scf00714g00124, Peaxi162Scf00127g00132, Peaxi162Scf00428g00055, Peaxi162Scf00286g00342, Peaxi162Scf00366g10014, Peaxi162Scf00088g00016, Peaxi162Scf00121g00013, Peaxi162Scf00406g00137, Peaxi162Scf00050g02410, Peaxi162Scf00154g00035, Peaxi162Scf00800g00017, Peaxi162Scf00819g00418, Peaxi162Scf00769g00003, Peaxi162Scf00461g00091, Peaxi162Scf01123g00233, Peaxi162Scf00472g00038, Peaxi162Scf00365g10014,
Peaxi162Scf00528g00220, Peaxi162Scf00274g00122, Peaxi162Scf00002g01221, Peaxi162Scf01514g00005, Peaxi162Scf00611g00065, Peaxi162Scf00004g00237, Peaxi162Scf00280g00034, Peaxi162Scf00222g00021, Peaxi162Scf00207g00095, Peaxi162Scf00716g00024, Peaxi162Scf00714g00422, Peaxi162Scf00174g00056, Peaxi162Scf00756g00438, Peaxi162Scf00951g00330, Peaxi162Scf00411g00055, Peaxi162Scf00224g00117, Peaxi162Scf00139g00049, Peaxi162Scf00763g00043, Peaxi162Scf01144g00012, Peaxi162Scf00803g00413, Peaxi162Scf01050g00224, Peaxi162Scf00774g00314, Peaxi162Scf01161g00121, Peaxi162Scf00620g00917, Peaxi162Scf00681g00412,
Peaxi162Scf00020g02335, Peaxi162Scf00347g00624, Peaxi162Scf01650g00045, Peaxi162Scf00314g00922, Peaxi162Scf00351g00617, Peaxi162Scf00732g00440, Peaxi162Scf00593g00315, Peaxi162Scf00122g00032, Peaxi162Scf00139g01219, Peaxi162Scf00136g00222, Peaxi162Scf00032g00102, Peaxi162Scf00761g00079, Peaxi162Scf00003g10415, Peaxi162Scf00320g00212, Peaxi162Scf01735g00010, Peaxi162Scf00536g00422, Peaxi162Scf00164g01413, Peaxi162Scf00420g00613, Peaxi162Scf00428g00821, Peaxi162Scf00332g00322, Peaxi162Scf00224g00218, Peaxi162Scf00149g00920, Peaxi162Scf00007g00224, Peaxi162Scf00818g00045, Peaxi162Scf00740g00328,
Peaxi162Scf00260g00414, Peaxi162Scf00032g02024, Peaxi162Scf00899g00411, Peaxi162Scf00041g00213, Peaxi162Scf01274g00012, Peaxi162Scf00608g00058, Peaxi162Scf00361g00612, Peaxi162Scf00041g00810, Peaxi162Scf00086g02615, Peaxi162Scf00548g00113, Peaxi162Scf00038g01129, Peaxi162Scf00208g00068, Peaxi162Scf00841g00111, Peaxi162Scf00525g00021, Peaxi162Scf00272g00827, Peaxi162Scf00700g00133, Peaxi162Scf00235g00014, Peaxi162Scf00488g00925, Peaxi162Scf01607g00112, Peaxi162Scf00424g00042, Peaxi162Scf00569g00415, Peaxi162Scf00244g01420, Peaxi162Scf00031g01524, Peaxi162Scf00038g02444, Peaxi162Scf01149g00119,
Peaxi162Scf00045g00177, Peaxi162Scf01270g00125, Peaxi162Scf01068g00019, Peaxi162Scf00720g00068, Peaxi162Scf00015g00038, Peaxi162Scf00069g00219, Peaxi162Scf00196g00613, Peaxi162Scf00110g01814, Peaxi162Scf00180g00064, Peaxi162Scf00081g00024, Peaxi162Scf00284g00123, Peaxi162Scf00255g01120, Peaxi162Scf00133g00055, Peaxi162Scf00129g00423, Peaxi162Scf00053g02113, Peaxi162Scf01096g00025, Peaxi162Scf00089g00145, Peaxi162Scf00060g01112, Peaxi162Scf00978g00214, Peaxi162Scf00310g00043, Peaxi162Scf01013g00027, Peaxi162Scf00173g00083, Peaxi162Scf00626g00615, Peaxi162Scf00318g00089, Peaxi162Scf00623g00005,
Peaxi162Scf00740g00422, Peaxi162Scf01097g00039, Peaxi162Scf00246g01120, Peaxi162Scf00014g00125, Peaxi162Scf00007g02832, Peaxi162Scf00173g00019, Peaxi162Scf00700g00717, Peaxi162Scf00612g00142, Peaxi162Scf00059g00716, Peaxi162Scf00461g00118, Peaxi162Scf00298g00055, Peaxi162Scf00295g01018, Peaxi162Scf00760g00025, Peaxi162Scf00207g01049, Peaxi162Scf00011t00021, Peaxi162Scf00500g00115, Peaxi162Scf00668g00311, Peaxi162Scf00332g00512, Peaxi162Scf00003g03230, Peaxi162Scf00016g02336, Peaxi162Scf00309g00418, Peaxi162Scf00176g01641, Peaxi162Scf00096g00714, Peaxi162Scf00906g00228, Peaxi162Scf00017g01720,
Peaxi162Scf00111g01327, Peaxi162Scf00099g01610, Peaxi162Scf00089g00329, Peaxi162Scf00164g00613, Peaxi162Scf00365g00936, Peaxi162Scf00059g00169, Peaxi162Scf00681g00331, Peaxi162Scf00138g00092, Peaxi162Scf00554g00413, Peaxi162Scf00708g00013, Peaxi162Scf00187g00159, Peaxi162Scf00601g00022, Peaxi162Scf00359g00005, Peaxi162Scf01101g00041, Peaxi162Scf00037g00716, Peaxi162Scf00803g00424, Peaxi162Scf00016g02525, Peaxi162Scf00431g00310, Peaxi162Scf00406g00061, Peaxi162Scf00152g00829, Peaxi162Scf00104g01925, Peaxi162Scf00079t00241, Peaxi162Scf00716g00037, Peaxi162Scf00230g00716, Peaxi162Scf00316g00061,
Peaxi162Scf00992g00313, Peaxi162Scf00398g00810, Peaxi162Scf00630g00411, Peaxi162Scf00136g00057, Peaxi162Scf00057g02234, Peaxi162Scf01021g00121, Peaxi162Scf00366g00534, Peaxi162Scf00562g00039, Peaxi162Scf01447g00005, Peaxi162Scf00549g00017, Peaxi162Scf00095g00214, Peaxi162Scf00020g00731, Peaxi162Scf00051g00088, Peaxi162Scf00003g02736, Peaxi162Scf00738g00123, Peaxi162Scf00152t00041, Peaxi162Scf00016g02740, Peaxi162Scf00808g00111, Peaxi162Scf00007g02541, Peaxi162Scf00294g01312, Peaxi162Scf00635g00615, Peaxi162Scf00034g01011, Peaxi162Scf00045g00173, Peaxi162Scf00236g00024, Peaxi162Scf00013g01023,
Peaxi162Scf00074g00076, Peaxi162Scf00074g00120, Peaxi162Scf00469g00321, Peaxi162Scf00003t00382, Peaxi162Scf00883g00321, Peaxi162Scf00599g00048, Peaxi162Scf00364g00135, Peaxi162Scf00516g10021, Peaxi162Scf59410g00002, Peaxi162Scf00402g00937, Peaxi162Scf00089g00625, Peaxi162Scf00046g00231, Peaxi162Scf00066g01932, Peaxi162Scf00339g01131, Peaxi162Scf00565g00047, Peaxi162Scf00366g00530, Peaxi162Scf00074g00547, Peaxi162Scf00736g00429, Peaxi162Scf00378g00635, Peaxi162Scf00155g00514, Peaxi162Scf00001g00057, Peaxi162Scf00814g00014, Peaxi162Scf00051g00625, Peaxi162Scf00452g00233, Peaxi162Scf00092g00516,
Peaxi162Scf00472g00079, Peaxi162Scf00460g00615, Peaxi162Scf01092g00125, Peaxi162Scf00312g00015, Peaxi162Scf00284g01047, Peaxi162Scf00129g01540, Peaxi162Scf00542g00067, Peaxi162Scf00027g00067, Peaxi162Scf00186g01212, Peaxi162Scf01184g00014, Peaxi162Scf01051g00145, Peaxi162Scf00408g00417, Peaxi162Scf00332g00325, Peaxi162Scf00700g00626, Peaxi162Scf00024g02316, Peaxi162Scf00109g00087, Peaxi162Scf00760g00224, Peaxi162Scf00194g00519, Peaxi162Scf00842g00323, Peaxi162Scf00663g00319, Peaxi162Scf00750g00057, Peaxi162Scf00207g00944, Peaxi162Scf00583g00046, Peaxi162Scf00020g00813, Peaxi162Scf00166t00101,
Peaxi162Scf00550g00553, Peaxi162Scf00562g00612, Peaxi162Scf00891g00127, Peaxi162Scf00073g00718, Peaxi162Scf00232g00062, Peaxi162Scf00959g00125, Peaxi162Scf00774g00022, Peaxi162Scf00153g01319, Peaxi162Scf00009g02316, Peaxi162Scf00087g00129, Peaxi162Scf00620g00621, Peaxi162Scf00347g00058, Peaxi162Scf00196g01023, Peaxi162Scf00460g00053, Peaxi162Scf00805g00017, Peaxi162Scf00160g00714, Peaxi162Scf00211g00105, Peaxi162Scf00345g01028, Peaxi162Scf00003g00107, Peaxi162Scf00574g00056, Peaxi162Scf01124g00121, Peaxi162Scf00102g01238, Peaxi162Scf00037g00923, Peaxi162Scf00016g03346, Peaxi162Scf00284g00722,
Peaxi162Scf00192g00923, Peaxi162Scf00235g00317, Peaxi162Scf00003g00305, Peaxi162Scf00201g00337, Peaxi162Scf03779g00017, Peaxi162Scf00177g01232, Peaxi162Scf00022g00277, Peaxi162Scf00275g00021, Peaxi162Scf00180g00010, Peaxi162Scf00398g00005, Peaxi162Scf00962g00039, Peaxi162Scf00329g00813, Peaxi162Scf00708g00039, Peaxi162Scf00059g00069, Peaxi162Scf00802g00024, Peaxi162Scf02135g00019, Peaxi162Scf00404g00061, Peaxi162Scf00389g00621, Peaxi162Scf00648g00220, Peaxi162Scf00750g00019, Peaxi162Scf00009g00026, Peaxi162Scf00246g00813, Peaxi162Scf00211g00315, Peaxi162Scf00095g00061, Peaxi162Scf00266g00069,
Peaxi162Scf00685g10014, Peaxi162Scf00648g00313, Peaxi162Scf00404g00022, Peaxi162Scf00845g00023, Peaxi162Scf00169g00822, Peaxi162Scf00287g00151, Peaxi162Scf00119g10131, Peaxi162Scf00313g00061, Peaxi162Scf00391g00533, Peaxi162Scf00147t00061, Peaxi162Scf00071g00095, Peaxi162Scf00320g00051, Peaxi162Scf00038g02213, Peaxi162Scf00003g00523, Peaxi162Scf00384g00423, Peaxi162Scf00239g00023, Peaxi162Scf02133g00014, Peaxi162Scf00228g00225, Peaxi162Scf00889g00024, Peaxi162Scf00763g00046, Peaxi162Scf00128g01523, Peaxi162Scf00033g00919, Peaxi162Scf00001g00311, Peaxi162Scf00209g00842, Peaxi162Scf00120g10023,
Peaxi162Scf00016g00007, Peaxi162Scf00253g01125, Peaxi162Scf01178g00017, Peaxi162Scf00725g00414, Peaxi162Scf00581g00051, Peaxi162Scf00034g01115, Peaxi162Scf00001g13011, Peaxi162Scf01313g00026, Peaxi162Scf00074g00438, Peaxi162Scf00732g00442, Peaxi162Scf01343g00168, Peaxi162Scf00048g00136, Peaxi162Scf00418g00742, Peaxi162Scf00039g00420, Peaxi162Scf00008g02114, Peaxi162Scf00531g00009, Peaxi162Scf00080g00521, Peaxi162Scf01064g00026, Peaxi162Scf00274g00752, Peaxi162Scf00222g00527, Peaxi162Scf00055g00143, Peaxi162Scf00184g00083, Peaxi162Scf00199g00109, Peaxi162Scf01363g00033, Peaxi162Scf00815g00311,
Peaxi162Scf00125g01314, Peaxi162Scf00480g00813, Peaxi162Scf01311g00024, Peaxi162Scf00314g00426, Peaxi162Scf00011g01619, Peaxi162Scf00006g04222, Peaxi162Scf00253g00073, Peaxi162Scf00983g00004, Peaxi162Scf00195g01019, Peaxi162Scf00361g00910, Peaxi162Scf01063g00013, Peaxi162Scf01979g00003, Peaxi162Scf00338g00226, Peaxi162Scf00161g01216, Peaxi162Scf00007g01628, Peaxi162Scf00012g01926, Peaxi162Scf00540g00619, Peaxi162Scf00069g01818, Peaxi162Scf00228g00621, Peaxi162Scf00300g00828, Peaxi162Scf00074g00431, Peaxi162Scf00904g00473, Peaxi162Scf00516g00221, Peaxi162Scf00832g00315, Peaxi162Scf00091g00717,
Peaxi162Scf00323g00817, Peaxi162Scf00010g01113, Peaxi162Scf00406g00314, Peaxi162Scf00076g01031, Peaxi162Scf00020g01128, Peaxi162Scf00421g00326, Peaxi162Scf00286g00116, Peaxi162Scf00423g00057, Peaxi162Scf00019g00104, Peaxi162Scf00171g00130, Peaxi162Scf00088g01510, Peaxi162Scf00232g00025, Peaxi162Scf00408g00710, Peaxi162Scf00128g00022, Peaxi162Scf00398g00057, Peaxi162Scf00606g00073, Peaxi162Scf00042g00077, Peaxi162Scf00152t00001, Peaxi162Scf00564g00034, Peaxi162Scf00225g00135, Peaxi162Scf01048g00002, Peaxi162Scf00188g01224, Peaxi162Scf00074g00434, Peaxi162Scf00313g00712, Peaxi162Scf00934g00146,
Peaxi162Scf00357g00724, Peaxi162Scf03375g00003, Peaxi162Scf00121g00222, Peaxi162Scf00096g00716, Peaxi162Scf00237g00201, Peaxi162Scf01290g00121, Peaxi162Scf00444g00061, Peaxi162Scf00153g00093, Peaxi162Scf00621g00014, Peaxi162Scf00141g01428, Peaxi162Scf00827g00414, Peaxi162Scf00611g00319, Peaxi162Scf00608g00048, Peaxi162Scf00174g00075, Peaxi162Scf00122g02518, Peaxi162Scf00003g01941, Peaxi162Scf00395g00717, Peaxi162Scf00007g00141, Peaxi162Scf00357g00052, Peaxi162Scf00813g00112, Peaxi162Scf00755g00415, Peaxi162Scf00062g00138, Peaxi162Scf00925g00013, Peaxi162Scf00132g00229, Peaxi162Scf00196g00322,
Peaxi162Scf00057g00525, Peaxi162Scf00177g00619, Peaxi162Scf00282g00225, Peaxi162Scf00171g01023, Peaxi162Scf00892g00019, Peaxi162Scf00637g00013, Peaxi162Scf00376g00836, Peaxi162Scf00068g02114, Peaxi162Scf00036g00312, Peaxi162Scf00201g00232, Peaxi162Scf00104g00193, Peaxi162Scf00286g00528, Peaxi162Scf00023g01024, Peaxi162Scf00474g00217, Peaxi162Scf00124g01311, Peaxi162Scf00583g00012, Peaxi162Scf00059g00920, Peaxi162Scf01181g00022, Peaxi162Scf00318g00063, Peaxi162Scf03271g00006, Peaxi162Scf00016t00121, Peaxi162Scf00045g02010, Peaxi162Scf00320g00120, Peaxi162Scf00247g00314, Peaxi162Scf01061g00122,
Peaxi162Scf00088g00012, Peaxi162Scf00130g00829, Peaxi162Scf00171g00721, Peaxi162Scf00965g00034, Peaxi162Scf00178g00614, Peaxi162Scf00953g00513, Peaxi162Scf00845g00027, Peaxi162Scf00602g00111, Peaxi162Scf00485g01218, Peaxi162Scf00167g01120, Peaxi162Scf00261g00063, Peaxi162Scf02500g00005, Peaxi162Scf00129g00925, Peaxi162Scf00097g00152, Peaxi162Scf00378g00311, Peaxi162Scf00372g01313, Peaxi162Scf00032g00125, Peaxi162Scf00180g00215, Peaxi162Scf00171g00129, Peaxi162Scf00207g01032, Peaxi162Scf00001g00427, Peaxi162Scf00145g01112, Peaxi162Scf00060g02811, Peaxi162Scf00001g00452, Peaxi162Scf00700g00534,
Peaxi162Scf01176g00011, Peaxi162Scf00105g00110, Peaxi162Scf00959g00316, Peaxi162Scf06118g00001, Peaxi162Scf00311g00119, Peaxi162Scf00879g00020, Peaxi162Scf00025g02620, Peaxi162Scf00111g01140, Peaxi162Scf00760t00011, Peaxi162Scf00042g02413, Peaxi162Scf00939g00211, Peaxi162Scf00045g00144, Peaxi162Scf00037g00191, Peaxi162Scf00260g00001, Peaxi162Scf00033g01722, Peaxi162Scf00703g00025, Peaxi162Scf00429g00026, Peaxi162Scf01132g00351, Peaxi162Scf01149g00319, Peaxi162Scf00045g01119, Peaxi162Scf00394g00418, Peaxi162Scf09064g00003, Peaxi162Scf01181g00016, Peaxi162Scf00516g00329, Peaxi162Scf00114g00035,
Peaxi162Scf00077g01710, Peaxi162Scf00613g00044, Peaxi162Scf00091g01310, Peaxi162Scf00133g00158, Peaxi162Scf00409g00219, Peaxi162Scf00016g01134, Peaxi162Scf00157g01537, Peaxi162Scf00602g00515, Peaxi162Scf00536g00003, Peaxi162Scf00324g00720, Peaxi162Scf00689g00342, Peaxi162Scf00011g00238, Peaxi162Scf00421g00525, Peaxi162Scf00126g00127, Peaxi162Scf00074g01921, Peaxi162Scf01393g00015, Peaxi162Scf00845g00218, Peaxi162Scf00011g00268, Peaxi162Scf00128g00729, Peaxi162Scf01327g00135, Peaxi162Scf00377g00830, Peaxi162Scf00550g00530, Peaxi162Scf00273g01120, Peaxi162Scf00378g00083, Peaxi162Scf00126g01326,
Peaxi162Scf00015g00241, Peaxi162Scf00685g00059, Peaxi162Scf00154g01023, Peaxi162Scf00170g00121, Peaxi162Scf00140g00212, Peaxi162Scf00046g02622, Peaxi162Scf00495g00010, Peaxi162Scf00013g00155, Peaxi162Scf01350g00019, Peaxi162Scf00130g00723, Peaxi162Scf00124g00044, Peaxi162Scf00086g00101, Peaxi162Scf00562g00096, Peaxi162Scf00009g00195, Peaxi162Scf00586g00008, Peaxi162Scf00444g00016, Peaxi162Scf00013g00028, Peaxi162Scf01196t00021, Peaxi162Scf00123g01118, Peaxi162Scf01310g00029, Peaxi162Scf00329g00929, Peaxi162Scf00184g00210, Peaxi162Scf01347g00124, Peaxi162Scf00789g00619, Peaxi162Scf00011g00188,
Peaxi162Scf00111g00723, Peaxi162Scf00064g01819, Peaxi162Scf00186g00119, Peaxi162Scf00089g00131, Peaxi162Scf00045g01638, Peaxi162Scf00054g00025, Peaxi162Scf00031g00042, Peaxi162Scf00560g00042, Peaxi162Scf00436g00718, Peaxi162Scf00943g00417, Peaxi162Scf00724g00037, Peaxi162Scf00075g00074, Peaxi162Scf00069g00153, Peaxi162Scf00129g01633, Peaxi162Scf00126g00813, Peaxi162Scf00328g00097, Peaxi162Scf00050g00214, Peaxi162Scf00178g01719, Peaxi162Scf00889g00110, Peaxi162Scf00103g00316, Peaxi162Scf00045g00216, Peaxi162Scf00010g00342, Peaxi162Scf00194g00322, Peaxi162Scf00036g00178, Peaxi162Scf00815g00020,
Peaxi162Scf00014g00127, Peaxi162Scf00902g00036, Peaxi162Scf00150g00916, Peaxi162Scf00154g00319, Peaxi162Scf00070g00121, Peaxi162Scf00001g34002, Peaxi162Scf00438g00511, Peaxi162Scf00076g00071, Peaxi162Scf00271g00015, Peaxi162Scf00968g00016, Peaxi162Scf00243g00102, Peaxi162Scf00218g00714, Peaxi162Scf00538g00111, Peaxi162Scf01097g00312, Peaxi162Scf00344g02016, Peaxi162Scf00165g00172, Peaxi162Scf00274g00827, Peaxi162Scf00258g00720, Peaxi162Scf00430g00415, Peaxi162Scf00546g00020, Peaxi162Scf00047g00186, Peaxi162Scf00015g00003, Peaxi162Scf00029g00307, Peaxi162Scf00538g00223, Peaxi162Scf00276g00130,
Peaxi162Scf00247g00317, Peaxi162Scf00111g01144, Peaxi162Scf00083g01812, Peaxi162Scf01133g00002, Peaxi162Scf00016g02839, Peaxi162Scf00045g00143, Peaxi162Scf00740g10015, Peaxi162Scf00108g01217, Peaxi162Scf00255g01114, Peaxi162Scf00092g01520, Peaxi162Scf00040g00421, Peaxi162Scf00119g01016, Peaxi162Scf00658g00636, Peaxi162Scf00275g00036, Peaxi162Scf00959g00023, Peaxi162Scf00023g02229, Peaxi162Scf00553g00013, Peaxi162Scf00789g00216, Peaxi162Scf00578g00032, Peaxi162Scf00021g02117, Peaxi162Scf00037g01216, Peaxi162Scf00185g00042, Peaxi162Scf00160g00626, Peaxi162Scf00003g03749, Peaxi162Scf01502g00007,
Peaxi162Scf00127g00015, Peaxi162Scf00330g00415, Peaxi162Scf00020g01516, Peaxi162Scf01623g00014, Peaxi162Scf00024g03012, Peaxi162Scf00753g00015, Peaxi162Scf00047g01322, Peaxi162Scf00017g03040, Peaxi162Scf00187g01311, Peaxi162Scf00001g00285, Peaxi162Scf00231g00024, Peaxi162Scf00312g00053, Peaxi162Scf01000g00116, Peaxi162Scf00075g01421, Peaxi162Scf00516g00671, Peaxi162Scf00845g00010, Peaxi162Scf00003g02442, Peaxi162Scf00546g00527, Peaxi162Scf01012g00020, Peaxi162Scf00195g00124, Peaxi162Scf00309g00112, Peaxi162Scf00059t00172, Peaxi162Scf00111g00632, Peaxi162Scf00001g10217, Peaxi162Scf00215g00412,
Peaxi162Scf01055g00214, Peaxi162Scf00268g01219, Peaxi162Scf00242g00093, Peaxi162Scf00851g00054, Peaxi162Scf00981g00110, Peaxi162Scf01419g00114, Peaxi162Scf01003g00015, Peaxi162Scf00635g00042, Peaxi162Scf01038g00013, Peaxi162Scf00064g01324, Peaxi162Scf00003g04827, Peaxi162Scf00814g00227, Peaxi162Scf00152g01529, Peaxi162Scf00070g00017, Peaxi162Scf00947g00005, Peaxi162Scf00005g04413, Peaxi162Scf00338g00522, Peaxi162Scf00572g00215, Peaxi162Scf00207g10149, Peaxi162Scf00295g00016, Peaxi162Scf00050g00146, Peaxi162Scf00041g01422, Peaxi162Scf00744g00222, Peaxi162Scf00575g00094, Peaxi162Scf00289g00037,
Peaxi162Scf00173g00322, Peaxi162Scf00813g00005, Peaxi162Scf00128g00938, Peaxi162Scf01211g00129, Peaxi162Scf00331g00003, Peaxi162Scf00309g00324, Peaxi162Scf00017g02638, Peaxi162Scf00083g01219, Peaxi162Scf00036g00035, Peaxi162Scf00005g04511, Peaxi162Scf00341g00049, Peaxi162Scf00003g05361, Peaxi162Scf00210g00008, Peaxi162Scf00643g00055, Peaxi162Scf00003g04316, Peaxi162Scf00029g02812, Peaxi162Scf00025g00051, Peaxi162Scf00337g00413, Peaxi162Scf00406g01116, Peaxi162Scf00179g00919, Peaxi162Scf00595t00002, Peaxi162Scf00030g00043, Peaxi162Scf00159g01029, Peaxi162Scf00745g00861, Peaxi162Scf00858g10016,
Peaxi162Scf00585g00033, Peaxi162Scf00558g00515, Peaxi162Scf00228g00099, Peaxi162Scf00617g00003, Peaxi162Scf00345g00124, Peaxi162Scf00129g00941, Peaxi162Scf00007g00122, Peaxi162Scf00196g00319, Peaxi162Scf00069g01724, Peaxi162Scf00282g00075, Peaxi162Scf00222g00032, Peaxi162Scf00452g00236, Peaxi162Scf00406g00239, Peaxi162Scf00290g00039, Peaxi162Scf00031g01613, Peaxi162Scf00008g00099, Peaxi162Scf00363g00052, Peaxi162Scf01132g00335, Peaxi162Scf00067g00244, Peaxi162Scf06066g00004, Peaxi162Scf00494g00027, Peaxi162Scf01229g00021, Peaxi162Scf00042g02521, Peaxi162Scf00274g00039, Peaxi162Scf00017g00318,
Peaxi162Scf01309g00012, Peaxi162Scf00083g01229, Peaxi162Scf00369g00067, Peaxi162Scf00408g00088, Peaxi162Scf00207g00941, Peaxi162Scf00004g00118, Peaxi162Scf00420g00132, Peaxi162Scf00207g00008, Peaxi162Scf00452g00622, Peaxi162Scf00286g10022, Peaxi162Scf00651g00029, Peaxi162Scf00232g00078, Peaxi162Scf00071g00438, Peaxi162Scf00131g00064, Peaxi162Scf00083g00065, Peaxi162Scf00434g00740, Peaxi162Scf00285g00311, Peaxi162Scf00139g00056, Peaxi162Scf00472g00313, Peaxi162Scf00209g00411, Peaxi162Scf00317g00121, Peaxi162Scf00474g00725, Peaxi162Scf01086g00028, Peaxi162Scf00009g01813, Peaxi162Scf00040g00117,
Peaxi162Scf00071g00073, Peaxi162Scf00047g00103, Peaxi162Scf00591g00012, Peaxi162Scf00068g00224, Peaxi162Scf00089g01026, Peaxi162Scf00328g00529, Peaxi162Scf00725g00019, Peaxi162Scf00224g00119, Peaxi162Scf00102g01360, Peaxi162Scf00003g04350, Peaxi162Scf00194g00520, Peaxi162Scf01052g00017, Peaxi162Scf00047g00165, Peaxi162Scf00232g00532, Peaxi162Scf00427g00113, Peaxi162Scf01120g00002, Peaxi162Scf00436g00515, Peaxi162Scf00327g00912, Peaxi162Scf00036g00016, Peaxi162Scf00111g10126, Peaxi162Scf00394g00617, Peaxi162Scf00599g00124, Peaxi162Scf00013g00075, Peaxi162Scf00655g00114, Peaxi162Scf00125g00137,
Peaxi162Scf00038g01227, Peaxi162Scf00452g00055, Peaxi162Scf00071g01051, Peaxi162Scf00683g00026, Peaxi162Scf00358g01213, Peaxi162Scf00147g00710, Peaxi162Scf00719g00049, Peaxi162Scf00003g05024, Peaxi162Scf00322g00917, Peaxi162Scf00030g00156, Peaxi162Scf00938g00311, Peaxi162Scf00107g02024, Peaxi162Scf00244g01215, Peaxi162Scf00106g00322, Peaxi162Scf00133g00016, Peaxi162Scf00158g00046, Peaxi162Scf00450g00035, Peaxi162Scf00102g01047, Peaxi162Scf00611g00326, Peaxi162Scf00708g00311, Peaxi162Scf00171g00029, Peaxi162Scf00249g00068, Peaxi162Scf00171g00924, Peaxi162Scf00907g00120, Peaxi162Scf00688g00220,
Peaxi162Scf00230g00067, Peaxi162Scf00959g00317, Peaxi162Scf00233g00082, Peaxi162Scf00959g00414, Peaxi162Scf00207g00940, Peaxi162Scf00376g00834, Peaxi162Scf00589g00214, Peaxi162Scf00012g01521, Peaxi162Scf00192g00611, Peaxi162Scf01530g00029, Peaxi162Scf00524g00006, Peaxi162Scf00472g00222, Peaxi162Scf00216g01419, Peaxi162Scf00763g00121, Peaxi162Scf01353g00002, Peaxi162Scf00007g01418, Peaxi162Scf00332g00031, Peaxi162Scf00052g01611, Peaxi162Scf00583g00001, Peaxi162Scf00104g01627, Peaxi162Scf00571g00526, Peaxi162Scf00231g00021, Peaxi162Scf00822g00313, Peaxi162Scf00169g00923, Peaxi162Scf00023g02225,
Peaxi162Scf00007g10222, Peaxi162Scf00929g00711, Peaxi162Scf00152g01525, Peaxi162Scf00235g00219, Peaxi162Scf00215g00032, Peaxi162Scf01333g10014, Peaxi162Scf01071g00011, Peaxi162Scf00015g00032, Peaxi162Scf00045g00637, Peaxi162Scf00047g00335, Peaxi162Scf00046g00718, Peaxi162Scf00157g00014, Peaxi162Scf00002g02215, Peaxi162Scf00387t00041, Peaxi162Scf00818g00124, Peaxi162Scf00083g01223, Peaxi162Scf00154g00229, Peaxi162Scf00166g01031, Peaxi162Scf00194g00629, Peaxi162Scf00057g00523, Peaxi162Scf00004g00110, Peaxi162Scf00080g00117, Peaxi162Scf00083g00033, Peaxi162Scf00072g00236, Peaxi162Scf00221g00028,
Peaxi162Scf01012g00123, Peaxi162Scf00539g00614, Peaxi162Scf00000g00426, Peaxi162Scf00078g01146, Peaxi162Scf00546g00038, Peaxi162Scf07198g00001, Peaxi162Scf00845g00311, Peaxi162Scf00017g02641, Peaxi162Scf00065g00015, Peaxi162Scf00135g00128, Peaxi162Scf00089g01126, Peaxi162Scf00816g00014, Peaxi162Scf00016g01133, Peaxi162Scf00093g00026, Peaxi162Scf00021g00312, Peaxi162Scf00007g00633, Peaxi162Scf00677g00332, Peaxi162Scf00008g00498, Peaxi162Scf00295t00102, Peaxi162Scf00011g00941, Peaxi162Scf00833g00531, Peaxi162Scf00105g01010, Peaxi162Scf00222g00911, Peaxi162Scf01253g00021, Peaxi162Scf00584g00013,
Peaxi162Scf00167g01016, Peaxi162Scf00640g00042, Peaxi162Scf00185g01121, Peaxi162Scf00128g00723, Peaxi162Scf00446g00056, Peaxi162Scf00029g02411, Peaxi162Scf00016g01216, Peaxi162Scf00194g00316, Peaxi162Scf00070g00023, Peaxi162Scf00267g00818, Peaxi162Scf00546g00536, Peaxi162Scf00001g00033, Peaxi162Scf00007g01823, Peaxi162Scf00074g10019, Peaxi162Scf00473g00101, Peaxi162Scf00294g00625, Peaxi162Scf00027g00212, Peaxi162Scf00554g00098, Peaxi162Scf00128g01627, Peaxi162Scf00714g00058, Peaxi162Scf00469g00813, Peaxi162Scf00128g01758, Peaxi162Scf00128g00436, Peaxi162Scf00130g01138, Peaxi162Scf00152t00101,
Peaxi162Scf00372g01312, Peaxi162Scf00362g00534, Peaxi162Scf00207g01425, Peaxi162Scf00020g00174, Peaxi162Scf00267g00061, Peaxi162Scf00015g01914, Peaxi162Scf00953g00113, Peaxi162Scf00046g00238, Peaxi162Scf00650g00014, Peaxi162Scf00816g00042, Peaxi162Scf00171g00822, Peaxi162Scf00995g00034, Peaxi162Scf00003g05235, Peaxi162Scf00001g00541, Peaxi162Scf00272g00049, Peaxi162Scf00009g00526, Peaxi162Scf00058g01114, Peaxi162Scf00883g00078, Peaxi162Scf00010g01919, Peaxi162Scf00217g00025, Peaxi162Scf00176g00133, Peaxi162Scf00057g00511, Peaxi162Scf00408g00846, Peaxi162Scf00620g00242, Peaxi162Scf00067g01812,
Peaxi162Scf00398g00083, Peaxi162Scf00102g00730, Peaxi162Scf00437g00514, Peaxi162Scf00634t00031, Peaxi162Scf00231g00729, Peaxi162Scf00520g00614, Peaxi162Scf00080g01719, Peaxi162Scf00273g01118, Peaxi162Scf00009t00001, Peaxi162Scf00126g00093, Peaxi162Scf00248g00013, Peaxi162Scf00075g01414, Peaxi162Scf00802g00028, Peaxi162Scf00950g00310, Peaxi162Scf02118g00003, Peaxi162Scf00074g01922, Peaxi162Scf00078g00120, Peaxi162Scf01292g00031, Peaxi162Scf00690g00014, Peaxi162Scf00434g00013, Peaxi162Scf00126g01514, Peaxi162Scf00071g01141, Peaxi162Scf00696g00315, Peaxi162Scf00009g00318, Peaxi162Scf00531g00610,
Peaxi162Scf00418g01019, Peaxi162Scf00391g00048, Peaxi162Scf00767g00210, Peaxi162Scf01713g00018, Peaxi162Scf00003g03953, Peaxi162Scf00028g00301, Peaxi162Scf00342t00414, Peaxi162Scf00017g02836, Peaxi162Scf00263g00229, Peaxi162Scf00045g00186, Peaxi162Scf01246g00007, Peaxi162Scf00288g01312, Peaxi162Scf00207g01129, Peaxi162Scf00005g05111, Peaxi162Scf00101g00099, Peaxi162Scf00064g00204, Peaxi162Scf00295g01133, Peaxi162Scf00599g00711, Peaxi162Scf00016g01219, Peaxi162Scf00031g01316, Peaxi162Scf00004t00001, Peaxi162Scf00007g02859, Peaxi162Scf00742t00021, Peaxi162Scf00944g00026, Peaxi162Scf00114g00811,
Peaxi162Scf04792g00001, Peaxi162Scf00366g00011, Peaxi162Scf00149g01112, Peaxi162Scf00451g00619, Peaxi162Scf01132g00339, Peaxi162Scf03779g00016, Peaxi162Scf00029g00077, Peaxi162Scf00784g00034, Peaxi162Scf00272g00010, Peaxi162Scf00121g01412, Peaxi162Scf00073g00225, Peaxi162Scf00121g02015, Peaxi162Scf00001g04022, Peaxi162Scf00011g00820, Peaxi162Scf00073g00163, Peaxi162Scf00200g01314, Peaxi162Scf01022g00031, Peaxi162Scf00314g00115, Peaxi162Scf00041g00016, Peaxi162Scf00634g00116, Peaxi162Scf00318g00917, Peaxi162Scf00595g00426, Peaxi162Scf00744g00358, Peaxi162Scf01186g00003, Peaxi162Scf00854g00018,
Peaxi162Scf01209g00012, Peaxi162Scf00035g00021, Peaxi162Scf00554g00422, Peaxi162Scf01242g00120, Peaxi162Scf00972g00036, Peaxi162Scf00170g00052, Peaxi162Scf00115g00062, Peaxi162Scf00156g00061, Peaxi162Scf00145g00215, Peaxi162Scf03393g00010, Peaxi162Scf00445g00511, Peaxi162Scf00058g01216, Peaxi162Scf00301g00012, Peaxi162Scf00498g00218, Peaxi162Scf00015t00052, Peaxi162Scf00263g01019, Peaxi162Scf00040g00326, Peaxi162Scf00052g00326, Peaxi162Scf01221g00026, Peaxi162Scf01174g00016, Peaxi162Scf00449g00418, Peaxi162Scf00595g00427, Peaxi162Scf00263g00138, Peaxi162Scf01064g00243, Peaxi162Scf00442g00622

Regulon: Peaxi162Scf00296g00111 targets
